Isoleucine, leucine, valine biosynthesis in Wigglesworthia glossinidia endosymbiont of Glossina morsitans

Genome GCF_000247565.1 (Gammaproteobacteria); 2 of 11 orthologous groups present.

- IlvE, Branched-chain amino acid aminotransferase (COG0115; EC 2.6.1.42): WIGMOR_RS00495 (WP_014353897.1, 267 aa)
  L-leucine + 2-oxoglutarate = 4-methyl-2-oxopentanoate + L-glutamate
- TyrB, Aromatic amino acid transferase (COG1448; EC 2.6.1.57): WIGMOR_RS03345 (WP_014354410.1, 396 aa)
  an aromatic L-alpha-amino acid + 2-oxoglutarate = an aromatic oxo-acid + L-glutamate
Not found in this genome: IlvA (COG1171), IlvB (COG0028), IlvH (COG0440), IlvC (COG0059), IlvD (COG0129), LeuA (COG0119), LeuC (COG0065), LeuD (COG0066), AspB (COG0436)
